Organism: Trichophyton benhamiae CBS 112371. Proteins placed by automatic annotation (unreviewed entries).

Member: succinate-semialdehyde dehydrogenase (NAD(+)) (EC 1.2.1.24); succinate-semialdehyde dehydrogenase [NAD(P)(+)] (EC 1.2.1.16); succinate-semialdehyde dehydrogenase (NADP(+)) (EC 1.2.1.79). Genes: ARB_00225 (D4AVL1)
  succinate semialdehyde + NAD(+) + H2O = succinate + NADH + 2 H(+) [RHEA:13217]
  succinate semialdehyde + NADP(+) + H2O = succinate + NADPH + 2 H(+) [RHEA:13213]

Pathway: 4-aminobutanoate degradation (amino-acid degradation) in Trichophyton benhamiae CBS 112371.
